Chorismate biosynthesis in Natranaerovirga hydrolytica

Class: Metabolic intermediate biosynthesis. Proteins placed by automatic annotation (unreviewed entries).

Sub-pathway: chorismate from D-erythrose 4-phosphate and phosphoenolpyruvate
Step 2 of 7: 3-dehydroquinate synthase (EC 4.2.3.4). Genes: aroB (EDC19_0524, A0A4R1MXV9)
  7-phospho-2-dehydro-3-deoxy-D-arabino-heptonate = 3-dehydroquinate + phosphate [RHEA:21968]
Step 3 of 7: 3-dehydroquinate dehydratase (EC 4.2.1.10). Genes: aroQ (EDC19_0791, A0A4V2Q1P4)
  3-dehydroquinate = 3-dehydroshikimate + H2O [RHEA:21096]
Step 4 of 7: shikimate dehydrogenase (NADP(+)) (EC 1.1.1.25). Genes: aroE (EDC19_0793, A0A4R1N6V2)
  shikimate + NADP(+) = 3-dehydroshikimate + NADPH + H(+) [RHEA:17737]
Step 5 of 7: shikimate kinase (EC 2.7.1.71). Genes: aroK (EDC19_2809, A0A4R1M4L1), aroK (EDC19_0792, A0A4R1N0I1)
  shikimate + ATP = 3-phosphoshikimate + ADP + H(+) [RHEA:13121]
Step 6 of 7: 3-phosphoshikimate 1-carboxyvinyltransferase (EC 2.5.1.19). Genes: aroA (EDC19_2011, A0A4R1MK59)
  3-phosphoshikimate + phosphoenolpyruvate = 5-O-(1-carboxyvinyl)-3-phosphoshikimate + phosphate [RHEA:21256]
Step 7 of 7: chorismate synthase (EC 4.2.3.5). Genes: aroC (EDC19_0191, A0A4R1N4C7)
  5-O-(1-carboxyvinyl)-3-phosphoshikimate = chorismate + phosphate [RHEA:21020]
